Hexose metabolism in Kandleria vitulina DSM 20405

Class: Carbohydrate metabolism. Proteins placed by automatic annotation (unreviewed entries).

Member: aldose 1-epimerase (EC 5.1.3.3). Genes: IV49_GL000857 (A0A0R2HJX9)
  alpha-D-glucose = beta-D-glucose [RHEA:10264]
